mRNA surveillance pathway - Tripterygium wilfordii (thunder duke vine)
KEGG pathway twl03015
Organism: Tripterygium wilfordii (thunder duke vine) (Eukaryotes > Plants > Eudicots > Bittersweet family)
Projected from a reference pathway through KEGG orthologs, so not all of it need apply to this organism.
Class: Genetic Information Processing > Translation

The mRNA surveillance pathway is a quality control mechanism that detects and degrades abnormal mRNAs. These pathways include nonsense-mediated mRNA decay (NMD), nonstop mRNA decay (NSD), and no-go decay (NGD). NMD is a mechanism that eliminates mRNAs containing premature translation-termination codons (PTCs). In vertebrates, PTCs trigger efficient NMD when located upstream of an exon junction complex (EJC). Upf3, together with Upf1 and Upf2, may signal the presence of the PTC to the 5'end of the transcript, resulting in decapping and rapid exonucleolytic digestion of the mRNA. In the NSD pathway, which targets mRNAs lacking termination codons, the ribosome is believed to translate through the 3' untranslated region and stall at the end of the poly(A) tail. NSD involves an eRF3-like protein, Ski7p, which is hypothesized to bind the empty A site of the ribosome and recruit the exosome to degrade the mRNA from the 3' end. NGD targets mRNAs with stalls in translation elongation for endonucleolytic cleavage in a process involving the Dom34 and Hbs1 proteins.

[Interactions and regulation (reference wiring, genes placed by orthology)]
* 119985915 [NCBP1]/120003998 [NCBP1] binds 119982956 [NCBP2]/120003881 [NCBP2] and 119980910 [UPF1]/119987045 [UPF1]/120016903 [UPF1].
* 119983517 [NUDT21] group (119983517 [NUDT21], 119984850 [NUDT21], 119986028 [NUDT21], 119997205 [NUDT21], 120004243 [NUDT21]) binds 119986246 [CPSF6_7] group (119986246 [CPSF6_7], 119989112 [CPSF6_7], 119991076 [CPSF6_7], 120000087 [CPSF6_7], 120007457 [CPSF6_7]).
* 119995900 [CLP1]/120015958 [CLP1] binds 119988991 [PCF11] group (119988991 [PCF11], 119989725 [PCF11], 119991643 [PCF11], 119998493 [PCF11], 120005492 [PCF11]).
* The complex of 119984248 [CPSF3] + 119997342 [CPSF2] + 119985335 [CPSF1] + 119990064 [CPSF4]/120015004 [CPSF4] binds the complex of 120006319 [PFS2] + 120009446 [WDR82]/120015334 [WDR82] + 119988760 [PPP1C] group (119988760 [PPP1C], 119998708 [PPP1C], 119998776 [PPP1C], 120000793 [PPP1C], 120002785 [PPP1C], 120005843 [PPP1C], 120009337 [PPP1C], 120014089 [PPP1C], 120015169 [PPP1C]) + 119980489 [SSU72]/120016117 [SSU72].
* 119991164 [SYMPK]/120009269 [SYMPK]/120010897 [SYMPK] binds the complex of 119987088 [CSTF1] + 119997405 [CSTF2]/120016952 [CSTF2] + 120007610 [CSTF3].
* 119986211 [MSI] group (119986211 [MSI], 119989590 [MSI], 119991693 [MSI], 119999605 [MSI], 120000441 [MSI], 120006352 [MSI], 120007646 [MSI], 120010054 [MSI], 120013032 [MSI], 120014434 [MSI], 120014553 [MSI]) binds 119991723 [PABPC] group (119991723 [PABPC], 119991886 [PABPC], 119998237 [PABPC], 120000201 [PABPC], 120001530 [PABPC], 120002046 [PABPC], 120009451 [PABPC], 120012393 [PABPC], 120015268 [PABPC], 120016434 [PABPC], 120016780 [PABPC]).
* 119990728 [ETF1] group (119990728 [ETF1], 119991654 [ETF1], 120000380 [ETF1], 120007518 [ETF1]) binds the complex of 119980910 [UPF1]/119987045 [UPF1]/120016903 [UPF1] + 119980985 [UPF2]/119989042 [UPF2] + 119982803 [UPF3]/119984116 [UPF3]/120003918 [UPF3].
* The complex of 119980910 [UPF1]/119987045 [UPF1]/120016903 [UPF1] + 119980985 [UPF2]/119989042 [UPF2] + 119982803 [UPF3]/119984116 [UPF3]/120003918 [UPF3] binds 120016599 [ERF3].
* 120016599 [ERF3] binds 119991723 [PABPC] group.
* 119991082 [SMG1] binds 119993549 [PPP2C] group (119993549 [PPP2C], 119997321 [PPP2C], 119997330 [PPP2C], 120007536 [PPP2C], 120007743 [PPP2C], 120016890 [PPP2C], 119981147 [PPP2R1], 119987288 [PPP2R1], 120002164 [PPP2R1], 120012799 [PPP2R1], 119986324 [PPP2R2], 119992977 [PPP2R2], 119992978 [PPP2R2], 119997612 [PPP2R2], 119997613 [PPP2R2], 120006305 [PPP2R2], 120006308 [PPP2R2], 120000482 [PPP2R3], 120003439 [PPP2R3], 120009367 [PPP2R3], 120011971 [PPP2R3], 120012848 [PPP2R3], 120014336 [PPP2R3], 120014516 [PPP2R3], 119979875 [PPP2R5], 119991231 [PPP2R5], 119991602 [PPP2R5], 119991603 [PPP2R5], 119992247 [PPP2R5], 119993384 [PPP2R5], 119995910 [PPP2R5], 119996610 [PPP2R5], 119998911 [PPP2R5], 120000042 [PPP2R5], 120002128 [PPP2R5], 120005386 [PPP2R5], 120007213 [PPP2R5], 120007426 [PPP2R5], 120007428 [PPP2R5], 120013348 [PPP2R5]) and 119990144 [SMG7] group (119990144 [SMG7], 119991689 [SMG7], 119998730 [SMG7], 120011889 [SMG7]).
* 119991082 [SMG1] activates 119980910 [UPF1]/119987045 [UPF1]/120016903 [UPF1] by phosphorylation and binding.
* 119990144 [SMG7] group binds 119980910 [UPF1]/119987045 [UPF1]/120016903 [UPF1].
* 119993017 [HBS1]/119997406 [HBS1] binds 119984169 [PELO].

[Genes]
* 119979875: serine/threonine protein phosphatase 2A 57 kDa regulatory subunit B' beta isoform-like [K11584]
* 119980066: RNA-binding protein 8A [K12876]
* 119980489: RNA polymerase II subunit A C-terminal domain phosphatase SSU72 [K15544; EC 3.1.3.16]
* 119980910: regulator of nonsense transcripts 1 [K14326; EC 5.6.2.5, 5.6.2.3]
* 119980985: regulator of nonsense transcripts 2 [K14327]
* 119981039: poly(A) polymerase [K14376; EC 2.7.7.19]
* 119981147: serine/threonine-protein phosphatase 2A 65 kDa regulatory subunit A beta isoform-like [K03456]
* 119981990: polyadenylate-binding protein 2 [K14396]
* 119982162: protein mago nashi [K12877]
* 119982253: partner of Y14 and mago [K14294]
* 119982803: regulator of nonsense transcripts 3 [K14328]
* 119982893: pinin [K13114]
* 119982956: nuclear cap-binding protein subunit 2 [K12883]
* 119983517: cleavage and polyadenylation specificity factor subunit 5 [K14397]
* 119983522: histone deacetylase complex subunit SAP18 [K14324]
* 119983702: polyadenylate-binding protein 2 [K14396]
* 119984116: regulator of nonsense transcripts 3 [K14328]
* 119984169: protein pelota [K06965]
* 119984248: cleavage and polyadenylation specificity factor subunit 3 [K14403; EC 3.1.27.-]
* 119984636: pinin [K13114]
* 119984850: cleavage and polyadenylation specificity factor subunit 5 [K14397]
* 119984972: RNA-binding protein with serine-rich domain 1 [K14325]
* 119985085: polyadenylate-binding protein 2 [K14396]
* 119985335: cleavage and polyadenylation specificity factor subunit 1 [K14401]
* 119985915: nuclear cap-binding protein subunit 1 [K12882]
* 119986028: cleavage and polyadenylation specificity factor subunit 5 [K14397]
* 119986211: RNA-binding protein Musashi [K14411]
* 119986246: cleavage and polyadenylation specificity factor subunit 6/7 [K14398]
* 119986324: serine/threonine protein phosphatase 2A 55 kDa regulatory subunit B alpha isoform-like isoform X1 [K04354]
* 119987045: regulator of nonsense transcripts 1 [K14326; EC 5.6.2.5, 5.6.2.3]
* 119987088: cleavage stimulation factor subunit 1 [K14406]
* 119987288: serine/threonine-protein phosphatase 2A 65 kDa regulatory subunit A beta isoform isoform X1 [K03456]
* 119987955: RNA-binding protein with serine-rich domain 1 [K14325]
* 119988319: mRNA (guanine-N7-)-methyltransferase [K00565; EC 2.1.1.56]
* 119988760: serine/threonine-protein phosphatase PP1 isozyme 4-like [K06269; EC 3.1.3.16]
* 119988991: pre-mRNA cleavage complex 2 protein Pcf11 [K14400]
* 119989042: regulator of nonsense transcripts 2 [K14327]
* 119989112: cleavage and polyadenylation specificity factor subunit 6/7 [K14398]
* 119989590: RNA-binding protein Musashi [K14411]
* 119989725: pre-mRNA cleavage complex 2 protein Pcf11 [K14400]
* 119990064: cleavage and polyadenylation specificity factor subunit 4 [K14404]
* 119990144: protein SMG7 [K14409]
* 119990191: THO complex subunit 4 [K12881]
* 119990620: poly(A) polymerase [K14376; EC 2.7.7.19]
* 119990728: peptide chain release factor subunit 1 [K03265]
* 119991076: cleavage and polyadenylation specificity factor subunit 6/7 [K14398]
* 119991082: serine/threonine-protein kinase SMG1 [K08873; EC 2.7.11.1]
* 119991164: symplekin [K06100]
* 119991231: serine/threonine protein phosphatase 2A 57 kDa regulatory subunit B' theta isoform-like [K11584]
* 119991234: RNA-binding protein FUS [K13098]
* 119991602: serine/threonine protein phosphatase 2A 57 kDa regulatory subunit B' theta isoform-like [K11584]
* 119991603: serine/threonine protein phosphatase 2A 59 kDa regulatory subunit B' gamma isoform-like [K11584]
* 119991643: pre-mRNA cleavage complex 2 protein Pcf11 [K14400]
* 119991654: peptide chain release factor subunit 1 [K03265]
* 119991689: protein SMG7 [K14409]
* 119991693: RNA-binding protein Musashi [K14411]
* 119991723: polyadenylate-binding protein [K13126]
* 119991886: polyadenylate-binding protein [K13126]
* 119991990: serine/arginine repetitive matrix protein 1 [K13171]
* 119992201: THO complex subunit 4 [K12881]
* 119992247: serine/threonine protein phosphatase 2A 57 kDa regulatory subunit B' beta isoform-like [K11584]
* 119992290: THO complex subunit 4 [K12881]
* 119992848: ATP-dependent RNA helicase DDX19/DBP5 [K18655; EC 5.6.2.7]
* 119992977: serine/threonine protein phosphatase 2A 55 kDa regulatory subunit B beta isoform-like isoform X1 [K04354]
* 119992978: serine/threonine protein phosphatase 2A 55 kDa regulatory subunit B beta isoform-like isoform X1 [K04354]
* 119993017: elongation factor 1 alpha-like protein [K14416]
* 119993384: serine/threonine protein phosphatase 2A 57 kDa regulatory subunit B' kappa isoform-like [K11584]
* 119993404: RNA-binding protein 8A [K12876]
* 119993440: ATP-dependent RNA helicase UAP56/SUB2 [K12812; EC 5.6.2.7]
* 119993549: serine/threonine-protein phosphatase PP2A-3 catalytic subunit [K04382; EC 3.1.3.16]
* 119995016: apoptotic chromatin condensation inducer in the nucleus [K12875]
* 119995033: polyadenylate-binding protein 2 [K14396]
* 119995268: mRNA-capping enzyme [K13917; EC 2.7.7.50, 3.6.1.74]
* 119995684: eukaryotic initiation factor 4A-3-like [K13025; EC 5.6.2.7]
* 119995900: polyribonucleotide 5'-hydroxyl-kinase [K14399; EC 2.7.1.78]
* 119995910: serine/threonine protein phosphatase 2A 57 kDa regulatory subunit B' kappa isoform-like [K11584]
* 119996531: poly(A) polymerase [K14376; EC 2.7.7.19]
* 119996610: serine/threonine protein phosphatase 2A 57 kDa regulatory subunit B' kappa isoform isoform X1 [K11584]
* 119996740: RNA-binding protein 8A [K12876]
* 119997205: cleavage and polyadenylation specificity factor subunit 5 [K14397]
* 119997321: serine/threonine-protein phosphatase PP2A-2 catalytic subunit-like [K04382; EC 3.1.3.16]
* 119997330: serine/threonine-protein phosphatase PP2A-2 catalytic subunit-like [K04382; EC 3.1.3.16]
* 119997342: cleavage and polyadenylation specificity factor subunit 2 [K14402]
* 119997405: cleavage stimulation factor subunit 2 [K14407]
* 119997406: elongation factor 1 alpha-like protein [K14416]
* 119997612: serine/threonine protein phosphatase 2A 55 kDa regulatory subunit B beta isoform-like isoform X1 [K04354]
* 119997613: serine/threonine protein phosphatase 2A 55 kDa regulatory subunit B beta isoform-like isoform X1 [K04354]
* 119998168: eukaryotic initiation factor 4A-3 [K13025; EC 5.6.2.7]
* 119998205: polyadenylate-binding protein 2 [K14396]
* 119998237: polyadenylate-binding protein [K13126]
* 119998493: pre-mRNA cleavage complex 2 protein Pcf11 [K14400]
* 119998708: serine/threonine-protein phosphatase PP1 isozyme 1-like [K06269; EC 3.1.3.16]
* 119998716: apoptotic chromatin condensation inducer in the nucleus [K12875]
* 119998730: protein SMG7 [K14409]
* 119998776: serine/threonine-protein phosphatase PP1-like isoform X1 [K06269; EC 3.1.3.16]
* 119998911: serine/threonine protein phosphatase 2A 57 kDa regulatory subunit B' beta isoform-like [K11584]
* 119999147: THO complex subunit 4 [K12881]
* 119999450: nucleoporin GLE1 [K18723]
* 119999605: RNA-binding protein Musashi [K14411]
* 120000042: serine/threonine protein phosphatase 2A 59 kDa regulatory subunit B' gamma isoform-like [K11584]
* 120000087: cleavage and polyadenylation specificity factor subunit 6/7 [K14398]
* 120000201: polyadenylate-binding protein [K13126]
* 120000380: peptide chain release factor subunit 1 [K03265]
* 120000441: RNA-binding protein Musashi [K14411]
* 120000482: serine/threonine protein phosphatase 2A regulatory subunit B''beta-like [K11583]
* 120000793: serine/threonine-protein phosphatase PP1 isoform X1 [K06269; EC 3.1.3.16]
* 120001530: polyadenylate-binding protein [K13126]
* 120001909: serine/arginine repetitive matrix protein 1 [K13171]
* 120002046: polyadenylate-binding protein [K13126]
* 120002128: serine/threonine protein phosphatase 2A 57 kDa regulatory subunit B' beta isoform-like [K11584]
* 120002164: serine/threonine-protein phosphatase 2A 65 kDa regulatory subunit A beta isoform-like isoform X1 [K03456]
* 120002251: RNA-binding protein FUS [K13098]
* 120002746: THO complex subunit 4 [K12881]
* 120002785: serine/threonine-protein phosphatase PP1 isozyme 2 [K06269; EC 3.1.3.16]
* 120003309: histone deacetylase complex subunit SAP18 [K14324]
* 120003402: polyadenylate-binding protein 2 [K14396]
* 120003439: probable serine/threonine protein phosphatase 2A regulatory subunit B''gamma [K11583]
* 120003754: partner of Y14 and mago [K14294]
* 120003881: nuclear cap-binding protein subunit 2 [K12883]
* 120003918: regulator of nonsense transcripts 3 [K14328]
* 120003935: pinin [K13114]
* 120003998: nuclear cap-binding protein subunit 1 [K12882]
* 120004104: protein mago nashi [K12877]
* 120004243: cleavage and polyadenylation specificity factor subunit 5 [K14397]
* 120004248: polyadenylate-binding protein 2 [K14396]
* 120005049: mRNA (guanine-N7-)-methyltransferase [K00565; EC 2.1.1.56]
* 120005386: serine/threonine protein phosphatase 2A 57 kDa regulatory subunit B' kappa isoform-like [K11584]
* 120005492: pre-mRNA cleavage complex 2 protein Pcf11 [K14400]
* 120005617: ATP-dependent RNA helicase UAP56/SUB2 [K12812; EC 5.6.2.7]
* 120005843: serine/threonine-protein phosphatase PP1 isozyme 4 [K06269; EC 3.1.3.16]
* 120006305: serine/threonine protein phosphatase 2A 55 kDa regulatory subunit B beta isoform-like isoform X1 [K04354]
* 120006308: serine/threonine protein phosphatase 2A 55 kDa regulatory subunit B beta isoform-like isoform X1 [K04354]
* 120006319: polyadenylation factor subunit 2 [K15542]
* 120006352: RNA-binding protein Musashi [K14411]
* 120007213: serine/threonine protein phosphatase 2A 59 kDa regulatory subunit B' gamma isoform-like [K11584]
* 120007426: serine/threonine protein phosphatase 2A 57 kDa regulatory subunit B' theta isoform-like [K11584]
* 120007428: serine/threonine protein phosphatase 2A 57 kDa regulatory subunit B' theta isoform-like [K11584]
* 120007457: cleavage and polyadenylation specificity factor subunit 6/7 [K14398]
* 120007518: peptide chain release factor subunit 1 [K03265]
* 120007536: serine/threonine-protein phosphatase PP2A catalytic subunit-like [K04382; EC 3.1.3.16]
* 120007582: ATP-dependent RNA helicase UAP56/SUB2 [K12812; EC 5.6.2.7]
* 120007610: cleavage stimulation factor subunit 3 [K14408]
* 120007646: RNA-binding protein Musashi [K14411]
* 120007743: serine/threonine-protein phosphatase PP2A catalytic subunit [K04382; EC 3.1.3.16]
* 120009269: symplekin [K06100]
* 120009337: serine/threonine-protein phosphatase PP1 isozyme 9-like [K06269; EC 3.1.3.16]
* 120009367: serine/threonine protein phosphatase 2A regulatory subunit B''beta-like isoform X1 [K11583]
* 120009446: COMPASS component SWD2 [K14962]
* 120009451: polyadenylate-binding protein [K13126]
* 120010054: RNA-binding protein Musashi [K14411]
* 120010897: symplekin [K06100]
* 120011524: poly(A) polymerase [K14376; EC 2.7.7.19]
* 120011889: protein SMG7 [K14409]
* 120011953: THO complex subunit 4 [K12881]
* 120011971: probable serine/threonine-protein phosphatase 2A regulatory subunit B'' subunit TON2 [K11583]
* 120012393: polyadenylate-binding protein [K13126]
* 120012799: serine/threonine-protein phosphatase 2A 65 kDa regulatory subunit A beta isoform-like [K03456]
* 120012848: probable serine/threonine-protein phosphatase 2A regulatory subunit B'' subunit TON2 [K11583]
* 120013032: RNA-binding protein Musashi [K14411]
* 120013062: mRNA-capping enzyme [K13917; EC 2.7.7.50, 3.6.1.74]
* 120013239: eukaryotic initiation factor 4A-3-like [K13025; EC 5.6.2.7]
* 120013348: serine/threonine protein phosphatase 2A 57 kDa regulatory subunit B' beta isoform-like [K11584]
* 120013388: apoptotic chromatin condensation inducer in the nucleus [K12875]
* 120013447: THO complex subunit 4 [K12881]
* 120013776: ATP-dependent RNA helicase DDX19/DBP5 [K18655; EC 5.6.2.7]
* 120014089: serine/threonine-protein phosphatase PP1 isozyme 2-like isoform X1 [K06269; EC 3.1.3.16]
* 120014336: probable serine/threonine-protein phosphatase 2A regulatory subunit B'' subunit TON2 [K11583]
* 120014434: RNA-binding protein Musashi [K14411]
* 120014516: probable serine/threonine protein phosphatase 2A regulatory subunit B''gamma [K11583]
* 120014553: RNA-binding protein Musashi [K14411]
* 120015004: cleavage and polyadenylation specificity factor subunit 4 [K14404]
* 120015055: poly(A) polymerase [K14376; EC 2.7.7.19]
* 120015169: serine/threonine-protein phosphatase PP1 isozyme 3-like [K06269; EC 3.1.3.16]
* 120015268: polyadenylate-binding protein [K13126]
* 120015334: COMPASS component SWD2 [K14962]
* 120015958: polyribonucleotide 5'-hydroxyl-kinase [K14399; EC 2.7.1.78]
* 120016117: RNA polymerase II subunit A C-terminal domain phosphatase SSU72 [K15544; EC 3.1.3.16]
* 120016434: polyadenylate-binding protein [K13126]
* 120016593: poly(A) polymerase [K14376; EC 2.7.7.19]
* 120016599: peptide chain release factor subunit 3 [K03267]
* 120016780: polyadenylate-binding protein [K13126]
* 120016890: serine/threonine-protein phosphatase PP2A-2 catalytic subunit [K04382; EC 3.1.3.16]
* 120016903: regulator of nonsense transcripts 1 [K14326; EC 5.6.2.5, 5.6.2.3]
* 120016952: cleavage stimulation factor subunit 2 [K14407]

[Related pathways]
* Nucleocytoplasmic transport; RNA degradation; Spliceosome
